Protein homeostasis > ubiquitin-proteasome system > membrane-associated protein degradation > ER-associated protein degradation (ERAD) > delivery to proteasome > ubiquitin-proteasome shuttle factor (RAD23)
Beta vulgaris subsp. vulgaris, MapMan bin assignment (MapMan store resource 534)

Identifier: 19.2.4.2.4.1
Parent bin: Protein homeostasis > ubiquitin-proteasome system > membrane-associated protein degradation > ER-associated protein degradation (ERAD) > delivery to proteasome

Genes assigned to this bin (4):
- bv6_142060_skpy
- bv5_124190_etzx
- bv2_026730_wmqf
- bv_016150_fyku
